Pathway: Pyrimidine metabolism - Syngnathus scovelli (Gulf pipefish)
KEGG pathway sscv00240
Organism: Syngnathus scovelli (Gulf pipefish) (Eukaryotes > Animals > Fishes > other Teleostei)
The steps and any description are KEGG's general ones. This genome's genes are matched to them by orthology.
Class: Metabolism > Nucleotide metabolism

## Pyrimidine degradation, uracil => beta-alanine, thymine => 3-aminoisobutanoate (module M00046, complete in this genome)
1) Uracil <=> 5,6-Dihydrouracil. 5,6-Dihydrouracil + NADP+ <=> Uracil + NADPH + H+ (R00978, EC 1.3.1.2). Catalysed by dihydropyrimidine dehydrogenase (NADP+): dpydb (125984655).
2) 5,6-Dihydrouracil <=> 3-Ureidopropionate. 5,6-Dihydrouracil + H2O <=> 3-Ureidopropionate (R02269, EC 3.5.2.2). Catalysed by dihydropyrimidinase: dpys (125975114).
3) 3-Ureidopropionate => beta-Alanine. 3-Ureidopropionate + H2O <=> beta-Alanine + CO2 + Ammonia (R00905, EC 3.5.1.6). Catalysed by beta-ureidopropionase: upb1 (125994722).
4) New starting compound: Thymine <=> (R)-5,6-Dihydrothymine. (R)-5,6-Dihydrothymine + NADP+ <=> Thymine + NADPH + H+ (R01415, EC 1.3.1.2). Catalysed by dihydropyrimidine dehydrogenase (NADP+): dpydb.
5) (R)-5,6-Dihydrothymine <=> (R)-3-Ureidoisobutyrate. (R)-5,6-Dihydrothymine + H2O <=> (R)-3-Ureidoisobutyrate (R03055, EC 3.5.2.2). Catalysed by dihydropyrimidinase: dpys.
6) (R)-3-Ureidoisobutyrate => (R)-3-Amino-2-methylpropanoate. (R)-3-Ureidoisobutyrate + H2O <=> (R)-3-Amino-2-methylpropanoate + CO2 + Ammonia (R04666, EC 3.5.1.6). Catalysed by beta-ureidopropionase: upb1.

## Pyrimidine deoxyribonucleotide biosynthesis, UDP => dTTP (module M00938, complete in this genome)
1) UDP => dUDP. dUDP + Thioredoxin disulfide + H2O <=> Thioredoxin + UDP (R02018, EC 1.17.4.1). Catalysed by ribonucleoside-diphosphate reductase subunit M1: rrm1 (125972683); ribonucleoside-diphosphate reductase subunit M2: 125987060, rrm2 (125990495).
2) dUDP <=> dUTP. ATP + dUDP <=> ADP + dUTP (R02331, EC 2.7.4.6). Catalysed by nucleoside-diphosphate kinase: nme7 (125970742), nme4 (125983168), 125983286, nme3 (125984238), nme6 (125990621), 125991027; adenylate/nucleoside-diphosphate kinase: ak9 (125989808).
3) dUTP => dUMP. dUTP + H2O <=> dUMP + Diphosphate (R02100, EC 3.6.1.23). Catalysed by dUTP diphosphatase: dut (125967576).
4) dUMP => dTMP. dUMP + 5,10-Methylenetetrahydrofolate <=> Dihydrofolate + dTMP (R02101, EC 2.1.1.45). Catalysed by thymidylate synthase: tyms (125985888).
5) dTMP => dTDP. ATP + dTMP <=> ADP + dTDP (R02094, EC 2.7.4.9). Catalysed by dTMP kinase: dtymk (125970836).
6) dTDP <=> dTTP. ATP + dTDP <=> ADP + dTTP (R02093, EC 2.7.4.6). Catalysed by nucleoside-diphosphate kinase: nme7, nme4, 125983286, nme3, nme6, 125991027; adenylate/nucleoside-diphosphate kinase: ak9.

## Pyrimidine ribonucleotide biosynthesis, UMP => UDP/UTP,CDP/CTP (module M00052, complete in this genome)
1) UMP <=> UDP. ATP + UMP <=> ADP + UDP (R00158, EC 2.7.4.14). Catalysed by UMP-CMP kinase: cmpk1 (125985256); UMP-CMP kinase 2, mitochondrial: cmpk2 (125981299).
2) UDP <=> UTP. ATP + UDP <=> ADP + UTP (R00156, EC 2.7.4.6). Catalysed by nucleoside-diphosphate kinase: nme7, nme4, 125983286, nme3, nme6, 125991027; adenylate/nucleoside-diphosphate kinase: ak9.
3) UTP => CTP. ATP + UTP + Ammonia <=> ADP + Orthophosphate + CTP (R00571, EC 6.3.4.2). Catalysed by CTP synthase: ctps1b (125975691). Alternatively: ATP + UTP + L-Glutamine + H2O <=> ADP + Orthophosphate + CTP + L-Glutamate (R00573, EC 6.3.4.2). Catalysed by CTP synthase: ctps1b.
4) CTP <=> CDP. ATP + CDP <=> ADP + CTP (R00570, EC 2.7.4.6). Catalysed by nucleoside-diphosphate kinase: nme7, nme4, 125983286, nme3, nme6, 125991027; adenylate/nucleoside-diphosphate kinase: ak9.

## Deoxyribonucleotide biosynthesis, ADP/GDP/CDP/UDP => dATP/dGTP/dCTP/dUTP (module M00053, complete in this genome)
1) ADP => dADP. dADP + Thioredoxin disulfide + H2O <=> Thioredoxin + ADP (R02017, EC 1.17.4.1). Catalysed by ribonucleoside-diphosphate reductase subunit M1: rrm1; ribonucleoside-diphosphate reductase subunit M2: 125987060, rrm2.
2) dADP => dATP. ATP + dADP <=> ADP + dATP (R01137, EC 2.7.4.6). Catalysed by nucleoside-diphosphate kinase: nme7, nme4, 125983286, nme3, nme6, 125991027; adenylate/nucleoside-diphosphate kinase: ak9.
3) New starting compound: GDP => dGDP. dGDP + Thioredoxin disulfide + H2O <=> GDP + Thioredoxin (R02019, EC 1.17.4.1). Catalysed by ribonucleoside-diphosphate reductase subunit M1: rrm1; ribonucleoside-diphosphate reductase subunit M2: 125987060, rrm2.
4) dGDP => dGTP. ATP + dGDP <=> ADP + dGTP (R01857, EC 2.7.4.6). Catalysed by nucleoside-diphosphate kinase: nme7, nme4, 125983286, nme3, nme6, 125991027; adenylate/nucleoside-diphosphate kinase: ak9.
5) New starting compound: CDP => dCDP. dCDP + Thioredoxin disulfide + H2O <=> Thioredoxin + CDP (R02024, EC 1.17.4.1). Catalysed by ribonucleoside-diphosphate reductase subunit M1: rrm1; ribonucleoside-diphosphate reductase subunit M2: 125987060, rrm2.
6) dCDP <=> dCTP. ATP + dCDP <=> ADP + dCTP (R02326, EC 2.7.4.6). Catalysed by nucleoside-diphosphate kinase: nme7, nme4, 125983286, nme3, nme6, 125991027; adenylate/nucleoside-diphosphate kinase: ak9.
7) New starting compound: UDP => dUDP. Reaction R02018 (rrm1, 125987060, rrm2), as in step 1 of module M00938.
8) dUDP <=> dUTP. Reaction R02331 (nme7, nme4, 125983286, nme3, nme6, 125991027, ak9), as in step 2 of module M00938.

## De novo pyrimidine biosynthesis, glutamine (+ PRPP) => UMP (module M00051, partly present)
1) L-Glutamine => Carbamoyl phosphate. 2 ATP + L-Glutamine + HCO3- + H2O <=> 2 ADP + Orthophosphate + L-Glutamate + Carbamoyl phosphate (R00575, EC 6.3.5.5). Catalysed by carbamoyl-phosphate synthase / aspartate carbamoyltransferase / dihydroorotase: cad (125990673).
2) Carbamoyl phosphate => N-Carbamoyl-L-aspartate. Carbamoyl phosphate + L-Aspartate <=> Orthophosphate + N-Carbamoyl-L-aspartate (R01397, EC 2.1.3.2). Catalysed by carbamoyl-phosphate synthase / aspartate carbamoyltransferase / dihydroorotase: cad.
3) N-Carbamoyl-L-aspartate <=> (S)-Dihydroorotate. (S)-Dihydroorotate + H2O <=> N-Carbamoyl-L-aspartate (R01993, EC 3.5.2.3). Catalysed by carbamoyl-phosphate synthase / aspartate carbamoyltransferase / dihydroorotase: cad.
4) (S)-Dihydroorotate <=> Orotate. (S)-Dihydroorotate + Quinone <=> Orotate + Hydroquinone (R01868, EC 1.3.5.2). Catalysed by dihydroorotate dehydrogenase: dhodh (125966711).
5) Orotate + 5-Phospho-alpha-D-ribose 1-diphosphate <=> Orotidine 5'-phosphate. Orotidine 5'-phosphate + Diphosphate <=> Orotate + 5-Phospho-alpha-D-ribose 1-diphosphate (R01870, EC 2.4.2.10). Catalysed by uridine monophosphate synthetase: umps (125973948).
6) Orotidine 5'-phosphate => UMP. Orotidine 5'-phosphate <=> UMP + CO2 (R00965, EC 4.1.1.23). Catalysed by uridine monophosphate synthetase: umps.

## Further reactions
* UMP => Uridine. UMP + H2O <=> Uridine + Orthophosphate (R00963, EC 3.1.3.5). Catalysed by 5'-nucleotidase: nt5c2b (125968436), 125970313, nt5c2l1 (125980078), 125980908, nt5c1aa (125987340), 125990336, 125991690, 125991691; 5'-nucleotidase: nt5e (125980532).
* Uridine => UMP. ATP + Uridine <=> ADP + UMP (R00964, EC 2.7.1.48). Catalysed by uridine kinase: uck1 (125979935), uck2b (125985391), uckl1b (125987686), uckl1a (125989480), si:ch211-243j20.2 (125990359).
* Uracil <=> Pseudouridine 5'-phosphate. Uracil + D-Ribose 5-phosphate <=> Pseudouridine 5'-phosphate + H2O (R01055, EC 4.2.1.70). Catalysed by pseudouridylate synthase / pseudouridine kinase: zgc:136858 (125970852).
* Uridine => UMP. UTP + Uridine <=> UDP + UMP (R00967). Catalysed by uridine kinase: uck1, uck2b, uckl1b, uckl1a, si:ch211-243j20.2.
* Uridine => UMP. GTP + Uridine <=> GDP + UMP (R00968, EC 2.7.1.48). Catalysed by uridine kinase: uck1, uck2b, uckl1b, uckl1a, si:ch211-243j20.2.
* Uridine => UMP. ITP + Uridine <=> IDP + UMP (R00970). Catalysed by uridine kinase: uck1, uck2b, uckl1b, uckl1a, si:ch211-243j20.2.
* Uridine <=> Uracil. Uridine + Orthophosphate <=> Uracil + alpha-D-Ribose 1-phosphate (R01876, EC 2.4.2.3). Catalysed by uridine phosphorylase: upp2 (125973575), upp1 (125975421).
* Uridine => UMP. dGTP + Uridine <=> dGDP + UMP (R01880). Catalysed by uridine kinase: uck1, uck2b, uckl1b, uckl1a, si:ch211-243j20.2.
* Uridine => UMP. dTTP + Uridine <=> dTDP + UMP (R02097). Catalysed by uridine kinase: uck1, uck2b, uckl1b, uckl1a, si:ch211-243j20.2.
* Uridine => UMP. dCTP + Uridine <=> dCDP + UMP (R02327). Catalysed by uridine kinase: uck1, uck2b, uckl1b, uckl1a, si:ch211-243j20.2.
* Uridine => UMP. dUTP + Uridine <=> dUDP + UMP (R02332). Catalysed by uridine kinase: uck1, uck2b, uckl1b, uckl1a, si:ch211-243j20.2.
* UDP => UMP. UDP + H2O <=> UMP + Orthophosphate (R00155, EC 3.6.1.5, 3.6.1.6). Catalysed by apyrase: pomgnt2 (125975189), entpd1 (125991267); ectonucleoside triphosphate diphosphohydrolase 5/6: entpd5a (125980692); soluble calcium-activated nucleotidase 1: cant1b (125968614), cant1a (125984006); ectonucleoside triphosphate diphosphohydrolase 4: entpd4 (125994366).
* dUMP => dUDP. ATP + dUMP <=> ADP + dUDP (R02098, EC 2.7.4.9). Catalysed by dTMP kinase: dtymk.
* dUMP => Deoxyuridine. dUMP + H2O <=> Deoxyuridine + Orthophosphate (R02102, EC 3.1.3.5, 3.1.3.89). Catalysed by 5'-nucleotidase: nt5c2b, 125970313, nt5c2l1, 125980908, nt5c1aa, 125990336, 125991690, 125991691; 5'-deoxynucleotidase: hddc2 (125990061); 5'-nucleotidase: nt5e.
* Deoxyuridine => dUMP. ATP + Deoxyuridine <=> ADP + dUMP (R02099, EC 2.7.1.21). Catalysed by thymidine kinase: tk1 (125968626).
* Deoxyuridine <=> Uracil. Deoxyuridine + Orthophosphate <=> Uracil + 2-Deoxy-D-ribose 1-phosphate (R02484, EC 2.4.2.3, 2.4.2.4). Catalysed by uridine phosphorylase: upp2, upp1; thymidine phosphorylase: tymp (125991970).
* dTMP => Thymidine. dTMP + H2O <=> Thymidine + Orthophosphate (R01569, EC 3.1.3.5, 3.1.3.89). Catalysed by 5'-nucleotidase: nt5c2b, 125970313, nt5c2l1, 125980908, nt5c1aa, 125990336, 125991690, 125991691; 5'-deoxynucleotidase: hddc2; 5'-nucleotidase: nt5e.
* Thymidine => dTMP. ATP + Thymidine <=> ADP + dTMP (R01567, EC 2.7.1.21). Catalysed by thymidine kinase: tk1.
* Thymidine <=> Thymine + 2-Deoxy-D-ribose 1-phosphate. Thymidine + Orthophosphate <=> Thymine + 2-Deoxy-D-ribose 1-phosphate (R01570, EC 2.4.2.4). Catalysed by thymidine phosphorylase: tymp.
* dTDP => dTMP. dTDP + H2O <=> dTMP + Orthophosphate (R02092, EC 3.6.1.5). Catalysed by apyrase: pomgnt2, entpd1.
* dTTP => dTDP. dTTP + H2O <=> dTDP + Orthophosphate (R02095, EC 3.6.1.5). Catalysed by apyrase: pomgnt2, entpd1.
* dTTP => dTMP. dTTP + H2O <=> dTMP + Diphosphate (R11323, EC 3.6.1.9, 3.6.1.-). Catalysed by ectonucleotide pyrophosphatase/phosphodiesterase family member 1/3: 125987394, enpp1 (125989938); putative bifunctional nucleoside triphosphate pyrophosphatase / methyltransferase: asmtl (125973504).
* UTP => UDP. UTP + H2O <=> UDP + Orthophosphate (R00159, EC 3.6.1.5). Catalysed by apyrase: pomgnt2, entpd1.
* UTP => UMP. UTP + H2O <=> UMP + Diphosphate (R00662, EC 3.6.1.9, 3.6.1.-). Catalysed by ectonucleotide pyrophosphatase/phosphodiesterase family member 1/3: 125987394, enpp1; putative bifunctional nucleoside triphosphate pyrophosphatase / methyltransferase: asmtl.
* CTP => CMP. CTP + H2O <=> CMP + Diphosphate (R00515, EC 3.6.1.9, 3.6.1.-). Catalysed by ectonucleotide pyrophosphatase/phosphodiesterase family member 1/3: 125987394, enpp1; putative bifunctional nucleoside triphosphate pyrophosphatase / methyltransferase: asmtl.
* Cytidine => CMP. ATP + Cytidine <=> ADP + CMP (R00513, EC 2.7.1.48). Catalysed by uridine kinase: uck1, uck2b, uckl1b, uckl1a, si:ch211-243j20.2.
* CMP => Cytidine. CMP + H2O <=> Cytidine + Orthophosphate (R00511, EC 3.1.3.5, 3.1.3.91). Catalysed by 5'-nucleotidase: nt5c2b, 125970313, nt5c2l1, 125980908, nt5c1aa, 125990336, 125991690, 125991691; 5'-nucleotidase: nt5e; 7-methylguanosine nucleotidase: nt5c3a (125974967), 125984033, 125991526.
* Cytidine => CMP. UTP + Cytidine <=> UDP + CMP (R00516). Catalysed by uridine kinase: uck1, uck2b, uckl1b, uckl1a, si:ch211-243j20.2.
* CMP <=> CDP. ATP + CMP <=> ADP + CDP (R00512, EC 2.7.4.14). Catalysed by UMP-CMP kinase: cmpk1; UMP-CMP kinase 2, mitochondrial: cmpk2.
* CDP => CMP. CDP + H2O <=> CMP + Orthophosphate (R00514, EC 3.6.1.5). Catalysed by apyrase: pomgnt2, entpd1.
* dCTP => dCMP. dCTP + H2O <=> dCMP + Diphosphate (R01668, EC 3.6.1.12). Catalysed by dCTP diphosphatase: dctpp1 (125968816).
* dCMP => dUMP. dCMP + H2O <=> dUMP + Ammonia (R01663, EC 3.5.4.12). Catalysed by dCMP deaminase: dctd (125969476).
* dCMP => Deoxycytidine. dCMP + H2O <=> Deoxycytidine + Orthophosphate (R01664, EC 3.1.3.5, 3.1.3.89). Catalysed by 5'-nucleotidase: nt5c2b, 125970313, nt5c2l1, 125980908, nt5c1aa, 125990336, 125991690, 125991691; 5'-deoxynucleotidase: hddc2; 5'-nucleotidase: nt5e.
* Deoxycytidine => dCMP. ATP + Deoxycytidine <=> ADP + dCMP (R01666, EC 2.7.1.74). Catalysed by deoxycitidine/deoxyadenosine/deoxyguanosine kinase: dck (125979309).
* dCMP <=> dCDP. ATP + dCMP <=> ADP + dCDP (R01665, EC 2.7.4.14). Catalysed by UMP-CMP kinase: cmpk1; UMP-CMP kinase 2, mitochondrial: cmpk2.
* 2'-Deoxy-5-hydroxymethylcytidine-5'-diphosphate => 2'-Deoxy-5-hydroxymethylcytidine-5'-triphosphate. 2'-Deoxy-5-hydroxymethylcytidine-5'-diphosphate + ATP <=> 2'-Deoxy-5-hydroxymethylcytidine-5'-triphosphate + ADP (R00139, EC 2.7.4.6). Catalysed by nucleoside-diphosphate kinase: nme7, nme4, 125983286, nme3, nme6, 125991027.
* Deoxycytidine => Deoxyuridine. Deoxycytidine + H2O <=> Deoxyuridine + Ammonia (R02485, EC 3.5.4.5). Catalysed by cytidine deaminase: cdab (125977375).
* Cytidine => CMP. GTP + Cytidine <=> GDP + CMP (R00517, EC 2.7.1.48). Catalysed by uridine kinase: uck1, uck2b, uckl1b, uckl1a, si:ch211-243j20.2.
* Cytidine => CMP. dATP + Cytidine <=> dADP + CMP (R01548). Catalysed by uridine kinase: uck1, uck2b, uckl1b, uckl1a, si:ch211-243j20.2.
* Cytidine => Uridine. Cytidine + H2O <=> Uridine + Ammonia (R01878, EC 3.5.4.5). Catalysed by cytidine deaminase: cdab.
* Cytidine => CMP. dGTP + Cytidine <=> dGDP + CMP (R02091). Catalysed by uridine kinase: uck1, uck2b, uckl1b, uckl1a, si:ch211-243j20.2.
* Cytidine => CMP. dCTP + Cytidine <=> dCDP + CMP (R02371). Catalysed by uridine kinase: uck1, uck2b, uckl1b, uckl1a, si:ch211-243j20.2.
* Cytidine => CMP. dUTP + Cytidine <=> dUDP + CMP (R02372). Catalysed by uridine kinase: uck1, uck2b, uckl1b, uckl1a, si:ch211-243j20.2.
* CTP => CDP. CTP + H2O <=> CDP + Orthophosphate (R00569, EC 3.6.1.5). Catalysed by apyrase: pomgnt2, entpd1.
* P1,P4-Bis(5'-uridyl) tetraphosphate => UTP. P1,P4-Bis(5'-uridyl) tetraphosphate + H2O <=> UTP + UMP (R00969, EC 3.6.1.17). Catalysed by bis(5'-nucleosidyl)-tetraphosphatase: nudt2 (125977675).
* Pseudouridine => Pseudouridine 5'-phosphate. ATP + Pseudouridine <=> ADP + Pseudouridine 5'-phosphate (R03315, EC 2.7.1.83). Catalysed by pseudouridylate synthase / pseudouridine kinase: zgc:136858.

## Compounds on the reference map, across all species
UDP; DNA; RNA; CMP; CTP; L-Glutamine; UTP; Urea; beta-Alanine; UMP; Uracil; CDP; 5-Phospho-alpha-D-ribose 1-diphosphate; Carbamoyl phosphate; Thymine; Thymidine; 3-Oxopropanoate; dCMP; Orotate; Uridine; (S)-Dihydroorotate; dTDP; dTMP; dUMP; Cytosine; Malonate; 5,6-Dihydrouracil; N-Carbamoyl-L-aspartate; dCTP; dTTP; dUTP; Cytidine; Deoxyuridine; 2-Deoxy-D-ribose 1-phosphate; dCDP; Barbiturate; Deoxycytidine; 3',5'-Cyclic CMP; 3-Hydroxypropanoate; Orotidine 5'-phosphate; Pseudouridine 5'-phosphate; (R)-3-Amino-2-methylpropanoate; dUDP; 3'-UMP; Carbamate; Pseudouridine; Methylmalonate; 2',3'-Cyclic CMP; 2',3'-Cyclic UMP; 5-Methylcytosine; 3-Ureidopropionate; 5-Hydroxymethyldeoxycytidylate; 5-Methylbarbiturate; 3'-CMP; P1,P4-Bis(5'-uridyl) tetraphosphate; 2'-Deoxy-5-hydroxymethylcytidine-5'-diphosphate; 2'-Deoxy-5-hydroxymethylcytidine-5'-triphosphate; 3-Oxo-3-ureidopropanoate; (Z)-3-Ureidoacrylate peracid; (Z)-3-Peroxyaminoacrylate; Aminoacrylate; Ureidoacrylate; 3-Oxo-3-ureidoisobutyrate; (R)-5,6-Dihydrothymine; (R)-3-Ureidoisobutyrate; 3',5'-Cyclic UMP

## Modules complete in this genome
* Pyrimidine degradation, uracil => beta-alanine, thymine => 3-aminoisobutanoate (M00046)
* Pyrimidine ribonucleotide biosynthesis, UMP => UDP/UTP,CDP/CTP (M00052)
* Deoxyribonucleotide biosynthesis, ADP/GDP/CDP/UDP => dATP/dGTP/dCTP/dUTP (M00053)
* Pyrimidine deoxyribonucleotide biosynthesis, UDP => dTTP (M00938)

## Related pathways
* Pentose phosphate pathway; Arginine biosynthesis; Alanine, aspartate and glutamate metabolism; Valine, leucine and isoleucine degradation; beta-Alanine metabolism
